Methylobacterium fujisawaense R-20
==================================

Carbohydrate-active enzymes of this genome, by CAZy family (locus or protein name [GenBank protein]).
Taxonomy ID: 107400
Lineage: cellular organisms; Bacteria; Pseudomonadati; Pseudomonadota; Alphaproteobacteria; Hyphomicrobiales; Methylobacteriaceae; Methylobacterium
Glycoside Hydrolases (GH) in 49 proteins; GlycosylTransferases (GT) in 99 proteins; Carbohydrate Esterases (CE) in 2 proteins; Carbohydrate-Binding Modules (CBM) in 8 proteins

GH2
  ACN9MF_00930 [XRV89847.1]
GH3
  ACN9MF_13675 (NagZ) [XRV92237.1]
GH5
  ACN9MF_26535 [XRV89294.1]
GH10
  ACN9MF_19520 [XRV87972.1]
GH13
  ACN9MF_08280 (TreS) [XRV91220.1]
  ACN9MF_01460 [XRV89944.1]
  ACN9MF_08265 [XRV91217.1]
  ACN9MF_22995 [XRV88623.1]
GH13+GH13
  ACN9MF_08285 [XRV91221.1]
GH15
  ACN9MF_12055 [XRV91939.1]
  ACN9MF_28135 [XRV89591.1]
  ACN9MF_13160 [XRV92142.1]
GH16
  ACN9MF_23825 [XRV88778.1]
GH19
  ACN9MF_12790 (fragment) [XRV92073.1]
  ACN9MF_20155 [XRV88088.1]
  ACN9MF_28255 (fragment) [XRV89612.1]
GH23
  ACN9MF_01175 [XRV92570.1]
  ACN9MF_19390 [XRV87948.1]
  ACN9MF_04445 [XRV90501.1]
  ACN9MF_28305 [XRV89622.1]
  ACN9MF_18020 [XRV92476.1]
  ACN9MF_27775 [XRV89531.1]
  ACN9MF_23980 [XRV88808.1]
  ACN9MF_09595 [XRV91472.1]
GH24
  ACN9MF_17975 [XRV87687.1]
GH25
  ACN9MF_27345 [XRV89450.1]
GH65
  ACN9MF_21200 [XRV88285.1]
GH74
  ACN9MF_16120 [XRV87338.1]
GH77+GH13
  ACN9MF_08290 [XRV91222.1]
GH102
  ACN9MF_18560 [XRV87796.1]
GH103
  ACN9MF_16605 [XRV87429.1]
  ACN9MF_00180 [XRV89711.1]
  ACN9MF_05165 [XRV90640.1]
  ACN9MF_01505 [XRV89953.1]
GH108
  ACN9MF_11240 [XRV91783.1]
GH176
  ACN9MF_15465 [XRV87218.1]
GH186
  ACN9MF_12705 [XRV92057.1]
  ACN9MF_14745 [XRV87089.1]
  ACN9MF_19495 [XRV87968.1]
GHnc
  ACN9MF_18845 [XRV87847.1]
  ACN9MF_16745 [XRV87457.1]
  ACN9MF_08685 [XRV91299.1]
  ACN9MF_27135 [XRV89408.1]
  ACN9MF_09025 [XRV91364.1]
GT1
  ACN9MF_10195 [XRV91586.1]
  ACN9MF_19360 [XRV87942.1]
  ACN9MF_13960 [XRV92290.1]
  ACN9MF_13970 [XRV92292.1]
GT2
  ACN9MF_02710 [XRV90176.1]
  ACN9MF_08180 [XRV91202.1]
  ACN9MF_08165 [XRV91199.1]
  ACN9MF_17275 [XRV87555.1]
  ACN9MF_18305 [XRV87748.1]
  ACN9MF_18175 [XRV87724.1]
  ACN9MF_06415 [XRV90874.1]
  ACN9MF_19490 (MdoH) [XRV87967.1]
  ACN9MF_23730 [XRV88759.1]
  ACN9MF_25620 [XRV89120.1]
  ACN9MF_23820 [XRV88777.1]
  ACN9MF_03085 [XRV90249.1]
  ACN9MF_14750 (MdoH) [XRV87090.1]
  ACN9MF_27140 [XRV89409.1]
  ACN9MF_02195 [XRV90080.1]
  ACN9MF_27170 [XRV89415.1]
  ACN9MF_08430 (fragment) [XRV91248.1]
  ACN9MF_16125 [XRV87339.1]
  ACN9MF_17270 [XRV87554.1]
  ACN9MF_06565 [XRV90904.1]
  ACN9MF_14700 [XRV87081.1]
  ACN9MF_10800 [XRV91697.1]
  ACN9MF_25995 [XRV89190.1]
  ACN9MF_08460 (fragment) [XRV91254.1]
  ACN9MF_23745 [XRV88762.1]
  ACN9MF_23715 [XRV88756.1]
  ACN9MF_20855 [XRV88226.1]
  ACN9MF_06320 [XRV90859.1]
  ACN9MF_08175 [XRV91201.1]
  ACN9MF_23860 [XRV88784.1]
  ACN9MF_23865 [XRV88785.1]
GT2+GT2
  ACN9MF_06310 [XRV90857.1]
  ACN9MF_08820 [XRV92388.1]
GT2+GT4+GT2+GT2
  ACN9MF_06395 [XRV90871.1]
GT2+GTnc
  ACN9MF_06465 [XRV90884.1]
GT4
  ACN9MF_18355 [XRV87757.1]
  ACN9MF_13415 [XRV92188.1]
  ACN9MF_27130 [XRV89407.1]
  ACN9MF_02175 [XRV90076.1]
  ACN9MF_00880 [XRV89837.1]
  ACN9MF_26525 [XRV89292.1]
  ACN9MF_15855 [XRV87289.1]
  ACN9MF_15470 [XRV87219.1]
  ACN9MF_02180 [XRV90077.1]
  ACN9MF_26000 [XRV89191.1]
  ACN9MF_00900 [XRV89841.1]
  ACN9MF_13965 [XRV92291.1]
  ACN9MF_02170 [XRV90075.1]
  ACN9MF_02200 [XRV90081.1]
  ACN9MF_26715 [XRV89328.1]
  ACN9MF_00890 [XRV89839.1]
  ACN9MF_15510 [XRV87227.1]
  ACN9MF_16130 [XRV87340.1]
  ACN9MF_00875 [XRV92566.1]
  ACN9MF_22490 [XRV88531.1]
  ACN9MF_04050 [XRV90429.1]
  ACN9MF_15095 [XRV87155.1]
  ACN9MF_26530 [XRV89293.1]
  ACN9MF_12960 [XRV92105.1]
  ACN9MF_27160 [XRV89413.1]
  ACN9MF_26720 [XRV89329.1]
  ACN9MF_17780 [XRV87648.1]
  ACN9MF_22495 [XRV88532.1]
  ACN9MF_00885 [XRV89838.1]
GT5
  ACN9MF_08270 (GlgA) [XRV91218.1]
GT8
  ACN9MF_23735 [XRV88760.1]
GT19
  ACN9MF_16980 (LpxB) [XRV87503.1]
GT20
  ACN9MF_07705 [XRV91116.1]
GT21
  ACN9MF_19285 [XRV87927.1]
  ACN9MF_05240 (HpnI) [XRV90654.1]
GT25
  ACN9MF_16355 (fragment) [XRV87382.1]
GT26
  ACN9MF_26705 [XRV89326.1]
  ACN9MF_16135 [XRV87341.1]
GT28
  ACN9MF_12315 (MurG) [XRV91989.1]
GT30
  ACN9MF_04820 [XRV90575.1]
GT35
  ACN9MF_08260 [XRV91216.1]
GT51
  ACN9MF_22515 [XRV88536.1]
  ACN9MF_04930 (PbpC) [XRV90595.1]
  ACN9MF_03270 (MtgA) [XRV90282.1]
  ACN9MF_01455 [XRV89943.1]
  ACN9MF_15590 [XRV87242.1]
  ACN9MF_04765 [XRV90564.1]
  ACN9MF_18040 [XRV87699.1]
GT107
  ACN9MF_05110 [XRV90629.1]
GT119
  ACN9MF_12320 [XRV91990.1]
GT121
  ACN9MF_27175 [XRV89416.1]
GTnc
  ACN9MF_06710 [XRV90929.1]
  ACN9MF_18375 (fragment) [XRV87759.1]
  ACN9MF_02165 [XRV90074.1]
  ACN9MF_02190 [XRV90079.1]
  ACN9MF_06730 (fragment) [XRV90933.1]
  ACN9MF_18180 [XRV87725.1]
  ACN9MF_02185 [XRV90078.1]
CE11
  ACN9MF_12275 (LpxC) [XRV91981.1]
  ACN9MF_14210 [XRV86992.1]
CBM47
  ACN9MF_06295 [XRV90854.1]
CBM48+GH13
  ACN9MF_07710 (GlgX) [XRV91117.1]
  ACN9MF_08275 (GlgB) [XRV91219.1]
  ACN9MF_08295 (TreZ) [XRV91223.1]
  ACN9MF_06100 (GlgX) [XRV90817.1]
CBM50
  ACN9MF_11870 [XRV91903.1]
  ACN9MF_09790 [XRV92397.1]
  ACN9MF_10520 [XRV91647.1]